EMBL GEMs Bacillus aquimaris TF 12 TF12: Pentose phosphate pathway
Organism: Bacillus aquimaris TF 12 TF12
8 reactions and 7 genes.
The model file names no subsystems; reactions are grouped by the subsystem or pathway that their identifiers have in BiGG, VMH, KEGG or MetaCyc, so a group may be only a fragment of its pathway.

reaction | equation | compartment | EC | gene rule | PMID
Glucose 6-phosphate dehydrogenase | D-Glucose 6-phosphate + NADP+ <=> 6-phospho-D-glucono-1,5-lactone + H+ + NADPH | cytosol | 1.1.1.49 | WP_064090935.1 | -
Glucose 6 phosphate isomerase | D-Glucose 6-phosphate <=> Beta D glucose 6 phosphate | cytosol | 5.3.1.9 | WP_064092800.1 | -
Phosphogluconate dehydrogenase | 6-Phospho-D-gluconate + NADP+ => CO2 + NADPH + D-Ribulose 5-phosphate | cytosol | 1.1.1.44 | WP_064090914.1 | -
Ribulose 5-phosphate 3-epimerase | D-Ribulose 5-phosphate <=> D-Xylulose 5-phosphate | cytosol | 5.1.3.1 | WP_064093752.1 | -
Transketolase | Alpha-D-Ribose 5-phosphate + D-Xylulose 5-phosphate <=> Glyceraldehyde 3-phosphate + Sedoheptulose 7-phosphate | cytosol | 2.2.1.1 | WP_064093597.1 | -
Transaldolase | Glyceraldehyde 3-phosphate + Sedoheptulose 7-phosphate <=> D-Erythrose 4-phosphate + D-Fructose 6-phosphate | cytosol | 2.2.1.2 | WP_064091954.1 | -
Transketolase | D-Erythrose 4-phosphate + D-Xylulose 5-phosphate <=> D-Fructose 6-phosphate + Glyceraldehyde 3-phosphate | cytosol | 2.2.1.1 | WP_064093597.1 | -
Ribose-5-phosphate isomerase | Alpha-D-Ribose 5-phosphate <=> D-Ribulose 5-phosphate | cytosol | 5.3.1.6 | WP_064091939.1 | -